Protein translocation > nucleus > nucleocytoplasmic transport > nuclear pore complex (NPC) > cytoplasmic filaments > nucleoporin (NUP214)
Davidia involucrata, MapMan bin assignment (PLAZA 5.0)

Identifier: 23.5.1.1.7.1
Parent bin: Protein translocation > nucleus > nucleocytoplasmic transport > nuclear pore complex (NPC) > cytoplasmic filaments

Genes assigned to this bin (3):
- Dinv06245
- Dinv13491
- Dinv15519
